Arginine biosynthesis - Desulfoluna limicola
KEGG pathway dek00220
Organism: Desulfoluna limicola (Prokaryotes > Bacteria > Thermodesulfobacteriota > Desulfoluna)
Projected from a reference pathway through KEGG orthologs, so not all of it need apply to this organism.
Class: Metabolism > Amino acid metabolism

[Ornithine biosynthesis, glutamate => ornithine (module M00028, complete in this genome)]
1. L-Glutamate => N-Acetyl-L-glutamate. Acetyl-CoA + L-Glutamate <=> CoA + N-Acetyl-L-glutamate (R00259, EC 2.3.1.1). Catalysed by amino-acid N-acetyltransferase: argA (DSLASN_24580); glutamate N-acetyltransferase / amino-acid N-acetyltransferase: argJ (DSLASN_04560).
2. N-Acetyl-L-glutamate => N-Acetyl-L-glutamate 5-phosphate. ATP + N-Acetyl-L-glutamate <=> ADP + N-Acetyl-L-glutamate 5-phosphate (R02649, EC 2.7.2.8). Catalysed by acetylglutamate kinase: argB (DSLASN_03080).
3. N-Acetyl-L-glutamate 5-phosphate => N-Acetyl-L-glutamate 5-semialdehyde. N-Acetyl-L-glutamate 5-semialdehyde + Orthophosphate + NADP+ <=> N-Acetyl-L-glutamate 5-phosphate + NADPH + H+ (R03443, EC 1.2.1.38). Catalysed by N-acetyl-gamma-glutamyl-phosphate reductase: argC (DSLASN_15880).
4. N-Acetyl-L-glutamate 5-semialdehyde => N-Acetylornithine. N-Acetylornithine + 2-Oxoglutarate <=> N-Acetyl-L-glutamate 5-semialdehyde + L-Glutamate (R02283, EC 2.6.1.11). Catalysed by acetylornithine/N-succinyldiaminopimelate aminotransferase: argD (DSLASN_03090).
5. N-Acetylornithine => L-Ornithine. N-Acetylornithine + H2O <=> Acetate + L-Ornithine (R00669, EC 3.5.1.16). Catalysed by acetylornithine deacetylase: DSLASN_19520. Alternatively: N-Acetylornithine + L-Glutamate <=> L-Ornithine + N-Acetyl-L-glutamate (R02282, EC 2.3.1.35). Catalysed by glutamate N-acetyltransferase / amino-acid N-acetyltransferase: argJ.

[Arginine biosynthesis, ornithine => arginine (module M00844, complete in this genome)]
1. Carbamoyl phosphate + L-Ornithine => L-Citrulline. Carbamoyl phosphate + L-Ornithine <=> Orthophosphate + L-Citrulline (R01398, EC 2.1.3.3). Catalysed by ornithine carbamoyltransferase: argF (DSLASN_03100).
2. L-Citrulline + L-Aspartate => N-(L-Arginino)succinate. ATP + L-Citrulline + L-Aspartate <=> AMP + Diphosphate + N-(L-Arginino)succinate (R01954, EC 6.3.4.5). Catalysed by argininosuccinate synthase: argG (DSLASN_03110).
3. N-(L-Arginino)succinate => L-Arginine + Fumarate. N-(L-Arginino)succinate <=> Fumarate + L-Arginine (R01086, EC 4.3.2.1). Catalysed by argininosuccinate lyase: argH (DSLASN_03120).

[Ornithine-ammonia cycle (module M00978, partly present)]
1. Ammonia => L-Glutamine. ATP + L-Glutamate + Ammonia <=> ADP + Orthophosphate + L-Glutamine (R00253, EC 6.3.1.2). Catalysed by glutamine synthetase: DSLASN_31750, glnN (DSLASN_38900).
2. L-Glutamine => Carbamoyl phosphate. 2 ATP + L-Glutamine + HCO3- + H2O <=> 2 ADP + Orthophosphate + L-Glutamate + Carbamoyl phosphate (R00575, EC 6.3.5.5). Catalysed by carbamoyl-phosphate synthase large subunit: carB (DSLASN_37600); carbamoyl-phosphate synthase small subunit: carA (DSLASN_37610).
3. Carbamoyl phosphate => L-Citrulline. Reaction R01398 (argF), as in step 1 of module M00844.
4. L-Citrulline => N-(L-Arginino)succinate. Reaction R01954 (argG), as in step 2 of module M00844.
5. N-(L-Arginino)succinate => L-Arginine. Reaction R01086 (argH), as in step 3 of module M00844.
6. L-Arginine => CO2 + Ammonia. Reaction R13308. No gene is listed for this step.

[Further reactions]
N-Acetyl-L-citrulline => L-Citrulline. N-Acetyl-L-citrulline + H2O <=> Acetate + L-Citrulline (R09107, EC 3.5.1.16). Catalysed by acetylornithine deacetylase: DSLASN_19520.
L-Arginine => L-Ornithine + Urea. L-Arginine + H2O <=> L-Ornithine + Urea (R00551, EC 3.5.3.1). Catalysed by arginase: DSLASN_33060.
L-Glutamate <=> Ammonia. L-Glutamate + NAD+ + H2O <=> 2-Oxoglutarate + Ammonia + NADH + H+ (R00243, EC 1.4.1.3). Catalysed by glutamate dehydrogenase (NAD(P)+): DSLASN_19170.
L-Glutamate <=> Ammonia. L-Glutamate + NADP+ + H2O <=> 2-Oxoglutarate + Ammonia + NADPH + H+ (R00248, EC 1.4.1.3, 1.4.1.4). Catalysed by glutamate dehydrogenase (NAD(P)+): DSLASN_19170; glutamate dehydrogenase (NADP+): gdhA_1 (DSLASN_19090), gdhA_2 (DSLASN_20930).
L-Glutamine => Ammonia. L-Glutamine + H2O <=> L-Glutamate + Ammonia (R00256, EC 6.3.5.5). Catalysed by carbamoyl-phosphate synthase large subunit: carB; carbamoyl-phosphate synthase small subunit: carA.
2-Oxoglutarate => L-Glutamate. L-Aspartate + 2-Oxoglutarate <=> Oxaloacetate + L-Glutamate (R00355, EC 2.6.1.1). Catalysed by aspartate aminotransferase: aspB_1 (DSLASN_23040); aspartate aminotransferase: DSLASN_36350.

[Modules complete in this genome]
Ornithine biosynthesis, glutamate => ornithine (M00028)
Arginine biosynthesis, ornithine => arginine (M00844)
